Heme synthesis in Lachnospiraceae nov ERR2221344
Subsystem of AGORA2 Lachnospiraceae nov ERR2221344, a genome-scale metabolic model of Lachnospiraceae nov ERR2221344, version 2.01. It holds 5 reactions and 5 genes.
Reactions are grouped by the subsystem they have in other AGORA2 strains.

1. Coproporphyrinogen Oxidase (O2 Required) (CPPPGO), EC 1.3.3.3
   Coproporphyrinogen III + 2 H+ + O2 -> 2 CO2 + 2 H2O + Protoporphyrinogen IX  (cytoplasm)
   Genes: ERR2221344.contigs.RAST.CDS.3724

2. glutamate-1-semialdehyde aminotransferase (G1SAT), EC 5.4.3.8
   L-Glutamate 1-semialdehyde <-> 5-Amino-4-oxopentanoate  (cytoplasm)
   Genes: ERR2221344.contigs.RAST.CDS.4685

3. Porphobilinogen Synthase (PPBNGS), EC 4.2.1.24
   2 5-Amino-4-oxopentanoate -> 2 H2O + H+ + Porphobilinogen  (cytoplasm)
   Genes: ERR2221344.contigs.RAST.CDS.4684

4. Hydroxymethylbilane Synthase (HMBS), EC 2.5.1.61, 4.3.1.8
   H2O + 4 Porphobilinogen -> Hydroxymethylbilane + 4 Ammonium  (cytoplasm)
   Genes: ERR2221344.contigs.RAST.CDS.4682

5. Uroporphyrinogen-Iii Synthase (UPP3S), EC 4.2.1.75
   Hydroxymethylbilane -> H2O + Uroporphyrinogen III  (cytoplasm)
   Genes: ERR2221344.contigs.RAST.CDS.4683